MapMan bin: Amino acid metabolism > biosynthesis > glutamate family > glutamate-derived amino acids > proline > main pathway > pyrroline-5-carboxylate synthetase
Species: Chara braunii
Database: MapMan bin assignment (PLAZA 5.0)
Identifier: 4.1.1.1.4.1.1
Parent bin: Amino acid metabolism > biosynthesis > glutamate family > glutamate-derived amino acids > proline > main pathway

Genes assigned to this bin (2):
- CBR_g41475
- CBR_g41476
